Organism: Chenopodium quinoa
Source: MapMan bin assignment (MapMan store resource 546)

Genes assigned to this bin (2):
- aur62033670-ra
- aur62034718-ra

MapMan bin: RNA biosynthesis > RNA polymerase II-dependent transcription > transcription elongation > PAF1C transcription initiation and elongation complex > component CDC73/PHP
Identifier: 15.3.5.1.5
Parent bin: RNA biosynthesis > RNA polymerase II-dependent transcription > transcription elongation > PAF1C transcription initiation and elongation complex
